Pathway: Flavonoid biosynthesis - Henckelia pumila
KEGG pathway hpum00941
Organism: Henckelia pumila (Eukaryotes > Plants > Eudicots > African violet family)
The steps and any description are KEGG's general ones. This genome's genes are matched to them by orthology.
Only part of this genome's gene assignments is listed here.
Class: Metabolism > Biosynthesis of other secondary metabolites

## Reactions
Dihydrokaempferol => cis-3,4-Leucopelargonidin. cis-3,4-Leucopelargonidin + NADP+ <=> Dihydrokaempferol + NADPH + H+ (R03123, EC 1.1.1.219). Catalysed by bifunctional dihydroflavonol 4-reductase/flavanone 4-reductase: 140865864.
Isoliquiritigenin <=> Liquiritigenin (R06556, EC 5.5.1.6). Catalysed by chalcone isomerase: 140866578.
Taxifolin => Leucocyanidin. Leucocyanidin + NADP+ <=> Taxifolin + NADPH + H+ (R03636, EC 1.1.1.219). Catalysed by bifunctional dihydroflavonol 4-reductase/flavanone 4-reductase: 140865864.
Dihydromyricetin => Leucodelphinidin. Leucodelphinidin + NADP+ <=> Dihydromyricetin + NADPH + H+ (R05038, EC 1.1.1.219). Catalysed by bifunctional dihydroflavonol 4-reductase/flavanone 4-reductase: 140865864.
Eriodictyol => Luteoforol. Luteoforol + NADP+ <=> Eriodictyol + NADPH + H+ (R04901, EC 1.1.1.234). Catalysed by bifunctional dihydroflavonol 4-reductase/flavanone 4-reductase: 140865864.
Naringenin => Apiforol. Naringenin + NADPH + H+ <=> Apiforol + NADP+ (R06610, EC 1.1.1.234). Catalysed by bifunctional dihydroflavonol 4-reductase/flavanone 4-reductase: 140865864.
Naringenin chalcone => Naringenin. Naringenin <=> Naringenin chalcone (R02446, EC 5.5.1.6). Catalysed by chalcone isomerase: 140866578.
p-Coumaroyl-CoA => 4-Coumaroylshikimate. p-Coumaroyl-CoA + Shikimate <=> CoA + 4-Coumaroylshikimate (R02416, EC 2.3.1.133). Catalysed by shikimate O-hydroxycinnamoyltransferase: 140887021, 140890725.
5-O-Caffeoylshikimic acid => Caffeoyl-CoA. 5-O-Caffeoylshikimic acid + CoA <=> Caffeoyl-CoA + Shikimate (R07433, EC 2.3.1.133). Catalysed by shikimate O-hydroxycinnamoyltransferase: 140887021, 140890725.
Caffeoyl-CoA => Feruloyl-CoA. S-Adenosyl-L-methionine + Caffeoyl-CoA <=> S-Adenosyl-L-homocysteine + Feruloyl-CoA (R01942, EC 2.1.1.104). Catalysed by caffeoyl-CoA O-methyltransferase: 140881645.
p-Coumaroyl-CoA => p-Coumaroyl quinic acid. p-Coumaroyl-CoA + Quinate <=> CoA + p-Coumaroyl quinic acid (R07432, EC 2.3.1.133). Catalysed by shikimate O-hydroxycinnamoyltransferase: 140887021, 140890725.
Chlorogenate => Caffeoyl-CoA. Caffeoyl-CoA + Quinate <=> CoA + Chlorogenate (R01945, EC 2.3.1.133). Catalysed by shikimate O-hydroxycinnamoyltransferase: 140887021, 140890725.
Butein <=> Butin (R07995, EC 5.5.1.6). Catalysed by chalcone isomerase: 140866578.
Fustin => Fisetinidol-4beta-ol. Fisetinidol-4beta-ol + NADP+ <=> Fustin + NADPH + H+ (R07999, EC 1.1.1.219). Catalysed by bifunctional dihydroflavonol 4-reductase/flavanone 4-reductase: 140865864.
Garbanzol => 5-Deoxyleucopelargonidin. 5-Deoxyleucopelargonidin + NADP+ <=> Garbanzol + NADPH + H+ (R07998, EC 1.1.1.219). Catalysed by bifunctional dihydroflavonol 4-reductase/flavanone 4-reductase: 140865864.
Pinocembrin chalcone <=> Pinocembrin (R07990, EC 5.5.1.6). Catalysed by chalcone isomerase: 140866578.

## Modules complete in this genome
Flavanone biosynthesis, phenylalanine => naringenin (M00137)
